One subsystem of AGORA2 Lachnospiraceae nov ERR2230148, a genome-scale metabolic model of Lachnospiraceae nov ERR2230148, version 2.01: 4 reactions and 5 genes.
Reactions are grouped by the subsystem they have in other AGORA2 strains.

reaction | equation | compartment | EC | gene rule | PMID
adenosylmethionine-8-amino-7-oxononanoate transaminase | 8-Amino-7-oxononanoate + S-Adenosyl-L-methionine <-> S-Adenosyl-4-methylthio-2-oxobutanoate + 7,8-Diaminononanoate | cytoplasm | 2.6.1.62 | ERR2230148.contigs.RAST.CDS.3290 | -
dethiobiotin synthase | ATP + Carbon dioxide + 7,8-Diaminononanoate -> ADP + Dethiobiotin + 3 proton + hydrogenphosphate | cytoplasm | 6.3.3.3 | ERR2230148.contigs.RAST.CDS.3289 | -
Biotin synthase | S-Adenosyl-L-methionine + Dethiobiotin + Sulfur -> Biotin + 5-Deoxyadenosine + proton + L-methionine | cytoplasm | 2.8.1.6 | ERR2230148.contigs.RAST.CDS.1076 or ERR2230148.contigs.RAST.CDS.1568 | -
biotin-carboxyl-carrier-protein:carbon-dioxide ligase (ADP-forming) | Holocarboxylase (biotin covalent bound to Lys residue of apoC) + ATP + Bicarbonate -> ADP + Carboxybiotin-carboxyl-carrier protein + proton + hydrogenphosphate | cytoplasm | - | ERR2230148.contigs.RAST.CDS.1783 and unknown genes | -

Genes: ERR2230148.contigs.RAST.CDS.3290, ERR2230148.contigs.RAST.CDS.1783, ERR2230148.contigs.RAST.CDS.1076, ERR2230148.contigs.RAST.CDS.1568, ERR2230148.contigs.RAST.CDS.3289

Subsystem: Biotin metabolism